# Sphingomonas sp. NIBR02145 NIBR 02145

Carbohydrate-active enzymes of this genome, by CAZy family (locus or protein name [GenBank protein]).
Taxonomy ID: 3014784
Lineage: cellular organisms; Bacteria; Pseudomonadati; Pseudomonadota; Alphaproteobacteria; Sphingomonadales; Sphingomonadaceae; Sphingomonas; unclassified Sphingomonas
Glycoside Hydrolases (GH) in 94 proteins; GlycosylTransferases (GT) in 43 proteins; Polysaccharide Lyases (PL) in 5 proteins; Carbohydrate Esterases (CE) in 9 proteins; Carbohydrate-Binding Modules (CBM) in 9 proteins

GH1
  O3305_08530 [WHU04617.1]
GH2
  O3305_00895 (fragment) [WHU03202.1]
  O3305_06000 (GalA) [WHU04139.1]
  O3305_06015 [WHU04142.1]
  O3305_17890 [WHU02043.1]
GH3
  O3305_14615 [WHU01428.1]
  O3305_10410 [WHU04973.1]
  O3305_07695 (NagZ) [WHU04463.1]
  O3305_06020 [WHU04143.1]
  O3305_14080 [WHU01329.1]
  O3305_06120 [WHU05127.1]
  O3305_12160 [WHU00974.1]
  O3305_08130 [WHU04542.1]
  O3305_06195 [WHU04177.1]
  O3305_09510 [WHU04805.1]
GH5
  O3305_05740 [WHU04093.1]
  O3305_00745 [WHU03173.1]
GH5+CBM6
  O3305_13020 [WHU01132.1]
GH9
  O3305_09515 [WHU04806.1]
GH10
  O3305_09570 [WHU04816.1]
GH13
  O3305_16885 [WHU01853.1]
  O3305_09990 [WHU04892.1]
  O3305_09995 [WHU04893.1]
GH16
  O3305_20930 [WHU02612.1]
GH18
  O3305_00140 [WHU03060.1]
GH18+CE4+GT2
  O3305_09725 [WHU04845.1]
GH19
  O3305_00070 [WHU03047.1]
GH20
  O3305_06010 [WHU04141.1]
GH23
  O3305_19680 [WHU02378.1]
  O3305_03575 [WHU03693.1]
  O3305_03130 [WHU05092.1]
  O3305_15890 [WHU01668.1]
GH24
  O3305_10735 [WHU05035.1]
GH25
  O3305_05795 [WHU04104.1]
GH29
  O3305_08330 [WHU04581.1]
  O3305_06035 [WHU04146.1]
GH31
  O3305_01425 [WHU03301.1]
GH32
  O3305_06795 [WHU04289.1]
  O3305_06835 [WHU04297.1]
GH33
  O3305_16395 [WHU01761.1]
GH35
  O3305_10870 [WHU05061.1]
GH42
  O3305_08270 [WHU04569.1]
  O3305_08315 [WHU04578.1]
GH43
  O3305_00775 [WHU03178.1]
  O3305_00905 [WHU03204.1]
  O3305_00750 [WHU03174.1]
GH43+CBM32
  O3305_12175 [WHU00977.1]
GH43+CBM91
  O3305_12710 [WHU01073.1]
  O3305_09520 [WHU04807.1]
  O3305_20720 [WHU02573.1]
GH43+GH43
  O3305_00720 [WHU03168.1]
GH47
  O3305_14970 [WHU01497.1]
GH51
  O3305_07930 [WHU04506.1]
GH55
  O3305_08460 [WHU04604.1]
  O3305_08485 [WHU04608.1]
GH65
  O3305_08115 [WHU04539.1]
GH67
  O3305_09560 [WHU04815.1]
GH78
  O3305_10440 [WHU04979.1]
  O3305_08250 [WHU04566.1]
GH84
  O3305_05200 [WHU03991.1]
GH92
  O3305_13635 [WHU01248.1]
  O3305_00910 [WHU05272.1]
  O3305_06030 [WHU04145.1]
  O3305_00920 [WHU03206.1]
  O3305_00890 [WHU03201.1]
GH93
  O3305_00790 [WHU03181.1]
GH95
  O3305_01715 [WHU03350.1]
GH97
  O3305_09985 [WHU04891.1]
  O3305_06145 [WHU04167.1]
  O3305_22575 [WHU02929.1]
GH102
  O3305_00040 [WHU03041.1]
GH103
  O3305_05105 [WHU03974.1]
GH105
  O3305_11335 [WHU00815.1]
GH106
  O3305_08310 [WHU04577.1]
GH115
  O3305_05815 [WHU04108.1]
  O3305_00810 [WHU03185.1]
GH125
  O3305_00915 [WHU03205.1]
  O3305_06025 [WHU04144.1]
GH130
  O3305_20070 [WHU02450.1]
  O3305_07380 [WHU04402.1]
  O3305_17615 [WHU01992.1]
  O3305_16880 [WHU01852.1]
GH137
  O3305_08345 [WHU04584.1]
GH140
  O3305_08265 [WHU04568.1]
  O3305_08225 [WHU04561.1]
GH141
  O3305_03355 [WHU03653.1]
GH144
  O3305_12170 [WHU00976.1]
GH146
  O3305_08295 [WHU04574.1]
GH148
  O3305_08325 [WHU04580.1]
GH171
  O3305_18180 [WHU02096.1]
  O3305_02285 (fragment) [WHU03454.1]
GHnc
  O3305_22920 [WHU02996.1]
  O3305_06675 [WHU04265.1]
  O3305_09445 [WHU04793.1]
GT2
  O3305_11715 [WHU05166.1]
  O3305_22970 (fragment) [WHU05264.1]
  O3305_13740 (fragment) [WHU05186.1]
  O3305_00165 [WHU03065.1]
  O3305_01210 [WHU03262.1]
  O3305_09765 [WHU04852.1]
  O3305_05400 [WHU04029.1]
  O3305_00940 [WHU03210.1]
  O3305_12115 [WHU00966.1]
  O3305_12120 [WHU00967.1]
  O3305_19105 [WHU02269.1]
GT4
  O3305_16890 [WHU01854.1]
  O3305_00520 [WHU03132.1]
  O3305_22980 [WHU03007.1]
  O3305_13940 [WHU01302.1]
  O3305_11090 [WHU00767.1]
  O3305_08565 [WHU04624.1]
  O3305_01570 [WHU03324.1]
  O3305_03315 [WHU03645.1]
  O3305_03340 [WHU03650.1]
  O3305_13925 [WHU01299.1]
  O3305_11985 [WHU00941.1]
  O3305_12085 [WHU00960.1]
  O3305_05710 [WHU04087.1]
  O3305_21505 [WHU02722.1]
  O3305_17610 [WHU01991.1]
  O3305_12070 [WHU00957.1]
GT22
  O3305_15090 (fragment) [WHU01521.1]
GT25
  O3305_12125 [WHU00968.1]
GT28
  O3305_07785 (MurG) [WHU04480.1]
GT32
  O3305_05385 (fragment) [WHU04026.1]
GT39
  O3305_11710 (fragment) [WHU00890.1]
GT51
  O3305_16305 (PbpC) [WHU05214.1]
  O3305_13860 [WHU01286.1]
  O3305_15450 [WHU01586.1]
  O3305_01690 (MtgA) [WHU05073.1]
  O3305_17210 [WHU01913.1]
GT119
  O3305_07790 [WHU04481.1]
GT121
  O3305_11100 [WHU00769.1]
GTnc
  O3305_22965 [WHU03005.1]
  O3305_22990 [WHU03009.1]
  O3305_16315 [WHU01746.1]
PL6
  O3305_18120 [WHU02084.1]
PL10
  O3305_08940 (PelA) [WHU04696.1]
PL17
  O3305_18125 [WHU02085.1]
PL38
  O3305_11345 [WHU00817.1]
PL42
  O3305_18280 [WHU02116.1]
CE2
  O3305_13625 [WHU01246.1]
CE8
  O3305_11220 [WHU00792.1]
CE9
  O3305_05985 (NagA) [WHU04137.1]
  O3305_22815 (NagA) [WHU05263.1]
  O3305_19430 (NagA) [WHU02329.1]
CE12
  O3305_18140 [WHU02088.1]
  O3305_13155 [WHU01157.1]
CE15
  O3305_18905 [WHU02231.1]
CBM50
  O3305_10465 [WHU04984.1]
  O3305_10615 [WHU05014.1]
CBM50+CBM50
  O3305_02525 [WHU03499.1]
CBM85
  O3305_14830 [WHU01470.1]